Pathway: Homologous recombination - Parasphaerochaeta coccoides
KEGG pathway scc03440
Organism: Parasphaerochaeta coccoides (Prokaryotes > Bacteria > Spirochaetota > Parasphaerochaeta)
The steps and any description are KEGG's general ones. This genome's genes are matched to them by orthology.
Class: Genetic Information Processing > Replication and repair

## Genes
* Spico_0397: single-stranded-DNA-specific exonuclease RecJ [K07462; EC 3.1.-.-]
* Spico_0701: single-strand binding protein [K03111]
* Spico_1055: single-strand binding protein [K03111]
* Spico_0003: DNA replication and repair protein recF [K03629]
* Spico_1841: DNA replication and repair protein RecR [K06187]
* Spico_0608: RecA protein [K03553]
* Spico_1344: DNA polymerase I [K02335; EC 2.7.7.7]
* Spico_0584: Holliday junction ATP-dependent DNA helicase ruvA [K03550]
* Spico_0585: Holliday junction DNA helicase subunit RuvB [K03551; EC 5.6.2.4]
* Spico_0583: Crossover junction endodeoxyribonuclease ruvC [K01159; EC 3.1.21.10]
* Spico_0133: putative transcriptional regulator [K03655; EC 5.6.2.4]
* Spico_1161: putative transcriptional regulator [K03655; EC 5.6.2.4]
* Spico_1797: ATP-dependent DNA helicase RecG [K03655; EC 5.6.2.4]
* Spico_1795: DNA polymerase III, alpha subunit [K02337; EC 2.7.7.7]
* Spico_0002: DNA polymerase III, beta subunit [K02338; EC 2.7.7.7]
* Spico_0635: hypothetical protein [K02343; EC 2.7.7.7]
* Spico_1840: DNA polymerase III, subunits gamma and tau [K02343; EC 2.7.7.7]
* Spico_1591: DNA polymerase III delta [K02340; EC 2.7.7.7]
* Spico_0281: DNA polymerase III, epsilon subunit [K02342; EC 2.7.7.7]
* Spico_1451: primosomal protein N' [K04066; EC 5.6.2.4]
